Organism: Carpinus fangiana
Source: MapMan bin assignment (PLAZA 5.0)

Methylase (1):
Cfa003117

Methylase (1):
Cfa015385

MapMan bin: Chromatin organisation > post-translational histone modification > histone arginine methylation
Identifier: 12.3.4
Parent bin: Chromatin organisation > post-translational histone modification
Child terms with annotated genes: Chromatin organisation > post-translational histone modification > histone arginine methylation > histone methylase (PRMT1) (1); Chromatin organisation > post-translational histone modification > histone arginine methylation > histone methylase (PRMT4) (1)
